One subsystem of EMBL GEMs Sneathiella glossodoripedis JCM 23214, a genome-scale metabolic model of Sneathiella glossodoripedis JCM 23214: 4 reactions and 4 genes.
The model file names no subsystems; reactions are grouped by the subsystem or pathway that their identifiers have in BiGG, VMH, KEGG or MetaCyc, so a group may be only a fragment of its pathway.

- 2-Oxoglutarate + CoA + H+ + Oxidized ferredoxin → CO2 + Succinyl-CoA + Reduced ferredoxin in the cytosol. 2-oxoglutarate synthase (rev) (EC 1.2.7.3), no gene assigned.
- ATP + Bicarbonate + Pyruvate → ADP + H+ + Oxaloacetate + Phosphate in the cytosol. Pyruvate carboxylase (EC 6.4.1.1), encoded by WP_025898252.1.
- NAD+ + Dihydrolipoamide → H+ + NADH + Lipoamide in the cytosol. Pyruvate dehydrogenase (dihydrolipoamide dehydrogenase) reversible (EC 1.8.1.4), encoded by WP_025896898.1 or WP_025897835.1.
- 2-Oxoglutarate + H+ + Lipoamide ⇌ CO2 + S Succinyldihydrolipoamide in the cytosol. Oxoglutarate dehydrogenase (lipoamide) (EC 1.2.4.2), encoded by WP_025896901.1.

Genes: WP_025896901.1, WP_025898252.1, WP_025896898.1, WP_025897835.1

Subsystem: TCA cycle